# Protein modification > targeting peptide maturation > endomembrane system > SPC endoplasmic signal peptidase complex > component SPCs3

Organism: Glycine max
Source: MapMan bin assignment (PLAZA 5.0)

Genes assigned to this bin (5):
LOC100499788, LOC100499792, LOC100784753, LOC100812692, LOC100306631

Identifier: 18.11.1.1.4
Parent bin: Protein modification > targeting peptide maturation > endomembrane system > SPC endoplasmic signal peptidase complex
